One subsystem of 16bestgem Chordaria linearis, a genome-scale metabolic model of Chordaria linearis: 20 reactions and 14 genes.

1. RXN-20332
   malonyl-CoA + cerotoyl-CoA + H+ => 3-oxooctacosanoyl-CoA + CO2 + CoA  (cytosol)
   Genes: (C_linearis_contig2_4945_1) or (C_linearis_contig63_13652_1) or (C_linearis_contig27_6813_1) or (C_linearis_contig19_4574_1) or (C_linearis_contig63_13599_1) or (C_linearis_contig14_2876_1) or (C_linearis_contig7_14394_1)

2. RXN-20333
   3-oxooctacosanoyl-CoA + NADPH + H+ => (3R)-3-hydroxyoctacosanoyl-CoA + NADP+  (cytosol)
   Genes: (C_linearis_contig15_3313_1) or (C_linearis_contig5_11580_1)

3. RXN-20334
   (3R)-3-hydroxyoctacosanoyl-CoA => trans-octacos-2-enoyl-CoA + H2O  (cytosol)
   Genes: (C_linearis_contig73_14936_1) or (C_linearis_contig36_9181_1) or (C_linearis_contig3_7808_1)

4. RXN-20335
   trans-octacos-2-enoyl-CoA + NADPH + H+ => octacosanoyl-CoA + NADP+  (cytosol)
   Genes: (C_linearis_contig15_3284_1) or (C_linearis_contig37_9298_1)

5. RXN-20336
   malonyl-CoA + octacosanoyl-CoA + H+ => 3-oxotriacontanoyl-CoA + CO2 + CoA  (cytosol)
   Genes: (C_linearis_contig2_4945_1) or (C_linearis_contig14_2876_1) or (C_linearis_contig63_13652_1) or (C_linearis_contig19_4574_1) or (C_linearis_contig27_6813_1) or (C_linearis_contig63_13599_1) or (C_linearis_contig7_14394_1)

6. RXN-20337
   3-oxotriacontanoyl-CoA + NADPH + H+ => (3R)-3-hydroxytriacontanoyl-CoA + NADP+  (cytosol)
   Genes: (C_linearis_contig15_3313_1) or (C_linearis_contig5_11580_1)

7. RXN-20338
   (3R)-3-hydroxytriacontanoyl-CoA => trans-triaconta-2-enoyl-CoA + H2O  (cytosol)
   Genes: (C_linearis_contig73_14936_1) or (C_linearis_contig36_9181_1) or (C_linearis_contig3_7808_1)

8. RXN-20339
   trans-triaconta-2-enoyl-CoA + NADPH + H+ => triacontanoyl-CoA + NADP+  (cytosol)
   Genes: (C_linearis_contig15_3284_1) or (C_linearis_contig37_9298_1)

9. RXN-20340
   malonyl-CoA + triacontanoyl-CoA + H+ => 3-oxodotriacontanoyl-CoA + CO2 + CoA  (cytosol)
   Genes: (C_linearis_contig2_4945_1) or (C_linearis_contig63_13652_1) or (C_linearis_contig27_6813_1) or (C_linearis_contig19_4574_1) or (C_linearis_contig63_13599_1) or (C_linearis_contig14_2876_1) or (C_linearis_contig7_14394_1)

10. RXN-20341
   3-oxodotriacontanoyl-CoA + NADPH + H+ => (3R)-3-hydroxydotriacontanoyl-CoA + NADP+  (cytosol)
   Genes: (C_linearis_contig15_3313_1) or (C_linearis_contig5_11580_1)

11. RXN-20342
   (3R)-3-hydroxydotriacontanoyl-CoA => H2O + trans-dotriaconta-2-enoyl-CoA  (cytosol)
   Genes: (C_linearis_contig73_14936_1) or (C_linearis_contig36_9181_1) or (C_linearis_contig3_7808_1)

12. RXN-20343
   NADPH + trans-dotriaconta-2-enoyl-CoA + H+ => dotriacontanoyl-CoA + NADP+  (cytosol)
   Genes: (C_linearis_contig15_3284_1) or (C_linearis_contig37_9298_1)

13. RXN-20344
   dotriacontanoyl-CoA + H+ + malonyl-CoA => CO2 + 3-oxotetratriacontanoyl-CoA + CoA  (cytosol)
   Genes: (C_linearis_contig2_4945_1) or (C_linearis_contig63_13652_1) or (C_linearis_contig27_6813_1) or (C_linearis_contig19_4574_1) or (C_linearis_contig63_13599_1) or (C_linearis_contig14_2876_1) or (C_linearis_contig7_14394_1)

14. RXN-20345
   NADPH + 3-oxotetratriacontanoyl-CoA + H+ => (3R)-3-hydroxytetratriacontanoyl-CoA + NADP+  (cytosol)
   Genes: (C_linearis_contig15_3313_1) or (C_linearis_contig5_11580_1)

15. RXN-20346
   (3R)-3-hydroxytetratriacontanoyl-CoA => trans-tetratriaconta-2-enoyl-CoA + H2O  (cytosol)
   Genes: (C_linearis_contig73_14936_1) or (C_linearis_contig36_9181_1) or (C_linearis_contig3_7808_1)

16. RXN-20347
   trans-tetratriaconta-2-enoyl-CoA + NADPH + H+ => tetratriacontanoyl-CoA + NADP+  (cytosol)
   Genes: (C_linearis_contig15_3284_1) or (C_linearis_contig37_9298_1)

17. RXN-20348
   malonyl-CoA + tetratriacontanoyl-CoA + H+ => 3-oxohexatriacontanoyl-CoA + CO2 + CoA  (cytosol)
   Genes: (C_linearis_contig63_13652_1) or (C_linearis_contig63_13599_1) or (C_linearis_contig14_2876_1) or (C_linearis_contig19_4574_1) or (C_linearis_contig2_4945_1) or (C_linearis_contig27_6813_1) or (C_linearis_contig7_14394_1)

18. RXN-20349
   3-oxohexatriacontanoyl-CoA + NADPH + H+ => (3R)-3-hydroxyhexatriacontanoyl-CoA + NADP+  (cytosol)
   Genes: (C_linearis_contig15_3313_1) or (C_linearis_contig5_11580_1)

19. RXN-20350
   (3R)-3-hydroxyhexatriacontanoyl-CoA => trans-hexatriaconta-2-enoyl-CoA + H2O  (cytosol)
   Genes: (C_linearis_contig73_14936_1) or (C_linearis_contig36_9181_1) or (C_linearis_contig3_7808_1)

20. RXN-20351
   trans-hexatriaconta-2-enoyl-CoA + NADPH + H+ => NADP+ + hexatriacontanoyl-CoA  (cytosol)
   Genes: (C_linearis_contig15_3284_1) or (C_linearis_contig37_9298_1)

Genes: C_linearis_contig2_4945_1, C_linearis_contig63_13652_1, C_linearis_contig27_6813_1, C_linearis_contig19_4574_1, C_linearis_contig63_13599_1, C_linearis_contig14_2876_1, C_linearis_contig7_14394_1, C_linearis_contig15_3313_1, C_linearis_contig5_11580_1, C_linearis_contig73_14936_1, C_linearis_contig36_9181_1, C_linearis_contig3_7808_1, C_linearis_contig15_3284_1, C_linearis_contig37_9298_1

Subsystem: ultra-long-chain fatty acid biosynthesis